# Enzyme classification > EC_2 transferases > EC_2.1 transferase transferring one-carbon group

Organism: Miscanthus sinensis
Source: MapMan bin assignment (PLAZA 5.0)

Genes assigned to this bin (105):
- Misin01G037100
- Misin01G066100
- Misin01G177400
- Misin01G327200
- Misin01G327300
- Misin02G024600
- Misin02G059500
- Misin02G217800
- Misin02G217900
- Misin02G241100
- Misin02G332900
- Misin02G431200
- Misin03G008400
- Misin03G051700
- Misin03G110100
- Misin03G136900
- Misin04G001500
- Misin04G001600
- Misin04G079900
- Misin04G168300
- Misin04G224100
- Misin05G242000
- Misin05G264100
- Misin05G405600
- Misin06G051900
- Misin06G250500
- Misin06G264900
- Misin06G286100
- Misin06G372400
- Misin06G408400
- Misin07G034500
- Misin07G034700
- Misin07G034800
- Misin07G035100
- Misin07G119700
- Misin07G155400
- Misin07G184800
- Misin07G218200
- Misin07G314300
- Misin07G316800
- Misin07G316900
- Misin07G317000
- Misin07G428000
- Misin08G079700
- Misin09G033400
- Misin09G084700
- Misin09G103400
- Misin09G103700
- Misin09G107400
- Misin09G108600
- Misin09G122000
- Misin09G123100
- Misin09G137500
- Misin09G178500
- Misin09G182200
- Misin09G184700
- Misin10G033600
- Misin10G083200
- Misin10G101700
- Misin10G118400
- Misin10G121000
- Misin10G196200
- Misin11G041200
- Misin11G041300
- Misin11G161200
- Misin12G048700
- Misin12G167800
- Misin13G076400
- Misin14G055300
- Misin14G055500
- Misin15G027500
- Misin15G129800
- Misin15G130100
- Misin16G114800
- Misin16G200200
- Misin16G200500
- Misin16G200600
- Misin16G200700
- Misin17G001200
- Misin17G048400
- Misin17G113100
- Misin17G199200
- Misin17G199400
- Misin17G203800
- Misin18G040800
- Misin18G090700
- Misin18G090800
- Misin18G108900
- Misin19G013000
- Misin19G039900
- Misin19G040100
- Misin19G087400
- Misin19G087500
- Misin19G106400
- Misin19G106500
- Misin19G145900
- Misin19G254800
- MisinT008900
- MisinT117800
- MisinT117900
- MisinT120300
- MisinT308700
- MisinT548100
- MisinT550700
- MisinT559700

Identifier: 50.2.1
Parent bin: Enzyme classification > EC_2 transferases
